Folate biosynthesis - Actinomyces viscosus
KEGG pathway avc00790
Organism: Actinomyces viscosus (Prokaryotes > Bacteria > Actinomycetota > Actinomyces)
Derived from the reference map by orthology, which does not show that the pathway is active here.
Class: Metabolism > Metabolism of cofactors and vitamins

[Tetrahydrofolate biosynthesis, GTP => THF (module M00126, partly present)]
1) GTP => Formamidopyrimidine nucleoside triphosphate. GTP + H2O <=> Formamidopyrimidine nucleoside triphosphate (R00428, EC 3.5.4.16). Catalysed by GTP cyclohydrolase IA: folE (NCTC10951_02783).
2) Formamidopyrimidine nucleoside triphosphate => 2,5-Diaminopyrimidine nucleoside triphosphate. Formamidopyrimidine nucleoside triphosphate + H2O <=> 2,5-Diaminopyrimidine nucleoside triphosphate + Formate (R05046, EC 3.5.4.16). Catalysed by GTP cyclohydrolase IA: folE.
3) 2,5-Diaminopyrimidine nucleoside triphosphate <=> 2,5-Diamino-6-(5'-triphosphoryl-3',4'-trihydroxy-2'-oxopentyl)-amino-4-oxopyrimidine (R05048, EC 3.5.4.16). Catalysed by GTP cyclohydrolase IA: folE.
4) 2,5-Diamino-6-(5'-triphosphoryl-3',4'-trihydroxy-2'-oxopentyl)-amino-4-oxopyrimidine => 7,8-Dihydroneopterin 3'-triphosphate. 7,8-Dihydroneopterin 3'-triphosphate + H2O <=> 2,5-Diamino-6-(5'-triphosphoryl-3',4'-trihydroxy-2'-oxopentyl)-amino-4-oxopyrimidine (R04639, EC 3.5.4.16). Catalysed by GTP cyclohydrolase IA: folE.
5) 7,8-Dihydroneopterin 3'-triphosphate => Dihydroneopterin phosphate. Reaction R04638. No gene is listed for this step.
6) Dihydroneopterin phosphate => 7,8-Dihydroneopterin. Reaction R04621. No gene is listed for this step.
7) 7,8-Dihydroneopterin => 6-(Hydroxymethyl)-7,8-dihydropterin. Reaction R03504. No gene is listed for this step.
8) 6-(Hydroxymethyl)-7,8-dihydropterin => 6-Hydroxymethyl-7,8-dihydropterin diphosphate. Reaction R03503. No gene is listed for this step.
9) From the product of step 7: 6-(Hydroxymethyl)-7,8-dihydropterin => Dihydropteroate. 6-(Hydroxymethyl)-7,8-dihydropterin + 4-Aminobenzoate <=> Dihydropteroate + H2O (R03066, EC 2.5.1.15). Catalysed by dihydropteroate synthase: folP1 (NCTC10951_02792).
10) From the product of step 8: 6-Hydroxymethyl-7,8-dihydropterin diphosphate => Dihydropteroate. 6-Hydroxymethyl-7,8-dihydropterin diphosphate + 4-Aminobenzoate <=> Diphosphate + Dihydropteroate (R03067, EC 2.5.1.15). Catalysed by dihydropteroate synthase: folP1.
11) Dihydropteroate => Dihydrofolate. ATP + Dihydropteroate + L-Glutamate <=> ADP + Orthophosphate + Dihydrofolate (R02237, EC 6.3.2.12, 6.3.2.17). Catalysed by dihydrofolate synthase / folylpolyglutamate synthase: fgs (NCTC10951_01191).
12) Dihydrofolate <=> Tetrahydrofolate. Tetrahydrofolate + NAD+ <=> Dihydrofolate + NADH + H+ (R00936, EC 1.5.1.3). Catalysed by dihydrofolate reductase: folA (NCTC10951_00223). Alternatively: Tetrahydrofolate + NADP+ <=> Dihydrofolate + NADPH + H+ (R00939, EC 1.5.1.3). Catalysed by dihydrofolate reductase: folA.

[Molybdenum cofactor biosynthesis, GTP => molybdenum cofactor (module M00880, partly present)]
1) GTP => (8S)-3',8-Cyclo-7,8-dihydroguanosine 5'-triphosphate. GTP + S-Adenosyl-L-methionine + Reduced acceptor <=> (8S)-3',8-Cyclo-7,8-dihydroguanosine 5'-triphosphate + 5'-Deoxyadenosine + L-Methionine + Acceptor (R09394, EC 4.1.99.22). Catalysed by GTP 3',8-cyclase: moaA (NCTC10951_01419).
2) (8S)-3',8-Cyclo-7,8-dihydroguanosine 5'-triphosphate => Precursor Z. (8S)-3',8-Cyclo-7,8-dihydroguanosine 5'-triphosphate + H2O <=> Precursor Z + Diphosphate (R11372, EC 4.6.1.17). Catalysed by cyclic pyranopterin monophosphate synthase: moaC (NCTC10951_01423).
3) Precursor Z => Molybdopterin. Precursor Z + 2 Thiocarboxy-[sulfur-carrier protein] <=> Molybdopterin + 2 Sulfur-carrier protein (R09395, EC 2.8.1.12). Catalysed by molybdopterin synthase catalytic subunit: moaE1 (NCTC10951_01421).
4) Molybdopterin => Adenylated molybdopterin. Reaction R09726. No gene is listed for this step.
5) Adenylated molybdopterin => Molybdoenzyme molybdenum cofactor. Adenylated molybdopterin + Molybdate <=> Molybdoenzyme molybdenum cofactor + AMP + H2O (R09735, EC 2.10.1.1). Catalysed by molybdopterin molybdotransferase: moeA_1 (NCTC10951_01422), moeA_2 (NCTC10951_02586).

[Further reactions]
* Dihydrofolate <=> Folate. Dihydrofolate + NAD+ <=> Folate + NADH + H+ (R02235, EC 1.5.1.3). Catalysed by dihydrofolate reductase: folA.
* Folate => Tetrahydrofolate. Tetrahydrofolate + 2 NAD+ <=> Folate + 2 NADH + 2 H+ (R00937, EC 1.5.1.3). Catalysed by dihydrofolate reductase: folA.
* Tetrahydrofolate <=> THF-L-glutamate. ATP + Tetrahydrofolate + L-Glutamate <=> ADP + Orthophosphate + THF-L-glutamate (R00942, EC 6.3.2.17). Catalysed by dihydrofolate synthase / folylpolyglutamate synthase: fgs.
* Folate => Tetrahydrofolate. Tetrahydrofolate + 2 NADP+ <=> Folate + 2 NADPH + 2 H+ (R00940, EC 1.5.1.3). Catalysed by dihydrofolate reductase: folA.
* Dihydrofolate <=> Folate. Dihydrofolate + NADP+ <=> Folate + NADPH + H+ (R02236, EC 1.5.1.3). Catalysed by dihydrofolate reductase: folA.
* 7,8-Dihydrobiopterin => Tetrahydrobiopterin. Tetrahydrobiopterin + NADP+ <=> 7,8-Dihydrobiopterin + NADPH + H+ (R11765, EC 1.5.1.3). Catalysed by dihydrofolate reductase: folA.
* THF-polyglutamate <=> THF-polyglutamate. ATP + THF-polyglutamate(n) + L-Glutamate <=> ADP + Orthophosphate + THF-polyglutamate(n+1) (R04241, EC 6.3.2.17). Catalysed by dihydrofolate synthase / folylpolyglutamate synthase: fgs.
